# PLEKHG1
Organism: Homo sapiens

Predicted complexes listed under this subunit:
GARRE1, PLEKHG1 [hu.MAP3]